A KEGG organism pathway
Organism: Hymenobacter tibetensis (Prokaryotes > Bacteria > Bacteroidota > Hymenobacter)
Derived from the reference map by orthology, which does not show that the pathway is active here.

Reaction sequence 1
(1) D-Glucose 1-phosphate => dTDP-glucose. dTTP + D-Glucose 1-phosphate <=> Diphosphate + dTDP-glucose (R02328, EC 2.7.7.24). Catalysed by glucose-1-phosphate thymidylyltransferase: MTX78_20295, rfbA (MTX78_21665), MTX78_01780.
(2) dTDP-glucose => dTDP-4-oxo-6-deoxy-D-glucose. dTDP-glucose <=> dTDP-4-oxo-6-deoxy-D-glucose + H2O (R06513, EC 4.2.1.46). Catalysed by dTDP-glucose 4,6-dehydratase: MTX78_04860, rfbB (MTX78_21675).
(3) dTDP-4-oxo-6-deoxy-D-glucose <=> dTDP-4-dehydro-beta-L-rhamnose (R06514, EC 5.1.3.13). Catalysed by dTDP-4-dehydrorhamnose 3,5-epimerase: rfbC (MTX78_05335), rfbC (MTX78_20770).
(4) dTDP-4-dehydro-beta-L-rhamnose => dTDP-L-rhamnose. dTDP-L-rhamnose + NADP+ <=> dTDP-4-dehydro-beta-L-rhamnose + NADPH + H+ (R02777, EC 1.1.1.133). Catalysed by dTDP-4-dehydrorhamnose reductase: MTX78_18510, MTX78_19185, MTX78_19190, rfbD (MTX78_04085).

Further reactions
- D-Glucose 1-phosphate <=> D-Glucose 6-phosphate (R08639, EC 5.4.2.2). Catalysed by phosphoglucomutase: MTX78_15475.
- 1D-myo-Inositol 3-phosphate => myo-Inositol. 1D-myo-Inositol 3-phosphate + H2O <=> myo-Inositol + Orthophosphate (R01187, EC 3.1.3.25). Catalysed by myo-inositol-1(or 4)-monophosphatase: MTX78_15085, MTX78_22350.
- D-Glucose => D-Glucose 6-phosphate. ATP + D-Glucose <=> ADP + D-Glucose 6-phosphate (R00299, EC 2.7.1.2). Catalysed by glucokinase: MTX78_23685, MTX78_24100.

Compounds on the reference map, across all species
D-Glucose; D-Glucose 6-phosphate; D-Glucose 1-phosphate; myo-Inositol; Streptomycin; dTDP-4-dehydro-beta-L-rhamnose; 2,4,6/3,5-Pentahydroxycyclohexanone; dTDP-glucose; Streptidine 6-phosphate; Streptomycin 6-phosphate; 1-Amino-1-deoxy-scyllo-inositol; Dihydrostreptomycin 6-phosphate; 1-Amino-1-deoxy-scyllo-inositol 4-phosphate; 1-Guanidino-1-deoxy-scyllo-inositol 4-phosphate; 1D-1-Guanidino-3-amino-1,3-dideoxy-scyllo-inositol; dTDP-L-rhamnose; dTDP-L-dihydrostreptose; 1D-myo-Inositol 3-phosphate; 1-Guanidino-1-deoxy-scyllo-inositol; 1D-1-Guanidino-1-deoxy-3-dehydro-scyllo-inositol; O-(1->4)-alpha-L-Dihydrostreptosyl-streptidine 6-phosphate; NDP-N-methyl-L-glucosamine; N1-Amidinostreptamine 6-phosphate; dTDP-4-oxo-6-deoxy-D-glucose

The pathway described above: Streptomycin biosynthesis - Hymenobacter tibetensis
KEGG pathway htb00521
Class: Metabolism > Biosynthesis of other secondary metabolites

Streptomycin is an aminocyclitol-aminoglycoside antibiotic produced by Streptomyces griseus. Streptomycin consists of aminocyclitol (streptidine), 6-deoxyhexose (streptose), and N-methyl-L-glucosamine moieties, which are formed by independent biosynthetic pathways. All of the moieties are derived from D-glucose. The streptidine moiety is synthesized via myo-inositol, which is then oxidized at C-1 and transaminated to give scyllo-inosamine. After phosphorylation, the compound is transamidinated by arginine. The same procedure is repeated at the C-3 position. The streptose moiety is made from D-glucose via a dTDP-glucose pathway. The exact biosynthetic route for the N-methyl-L-glucosamine moiety is unknown, though the biosynthetic gene cluster have been proposed.

Modules complete in this genome
- dTDP-L-Rha biosynthesis, Glc-1P => dTDP-L-Rha (M00793)

Related pathways
- Polyketide sugar unit biosynthesis
